Protein modification > phosphorylation > CAMK protein kinase superfamily > SNF1-related SnRK1 kinase complex > regulatory subunit betagamma
Lolium perenne, MapMan bin assignment (PLAZA 5.0)

Identifier: 18.4.5.1.4
Parent bin: Protein modification > phosphorylation > CAMK protein kinase superfamily > SNF1-related SnRK1 kinase complex

Genes assigned to this bin (2):
- V3.Lp_chr2_0G15086
- V3.Lp_chr4_0G464
